A KEGG organism pathway
Organism: Lepidochelys kempii (Atlantic ridley) (Eukaryotes > Animals > Reptiles > Testudines)
Derived from the reference map by orthology, which does not show that the pathway is active here.
Only part of this genome's gene assignments is listed here.

Interactions and regulation (reference wiring, genes placed by orthology)
Key: -> activation, -| inhibition, => induced expression, =| repressed expression, --- binding, -+- dissociation, ..> indirect effect, -/- lost interaction, ... state change.
NECTIN1 group (NECTIN1, NECTIN2, NECTIN3, NECTIN4) --- NECTIN1 group
NECTIN1 group -> PARD3
NECTIN1 group ..> SRC
SRC -> FARP2 (phosphorylation)
SRC ..> RAC1/RAC2/RAC3
FARP2 -> CDC42
CDC42 -> WASL; WAS; IQGAP1
CDC42 ..> RAC1/RAC2/RAC3
RAC1/RAC2/RAC3 -> IQGAP1; the complex of WASF2 group (WASF2, WASF1, WASF3, 140917722 [WASF3]) + BAIAP2/140902202 [BAIAP2]
CTNND1 -> RAC1 group (RAC1, CDC42, RAC2, RAC3)
RAC1 group -| IQGAP1
PTPRM -> CTNNB1; CTNND1 (dephosphorylation)
140896452 [CDH1] --- 140896452 [CDH1]; CTNNB1
CTNNA2/CTNNA3/CTNNA1 --- ACTN4/ACTN1; VCL; CTNNB1
ACTN4/ACTN1 --- SSX2IP/140900804 [SSX2IP]
SSX2IP/140900804 [SSX2IP] --- AFDN
AFDN --- NECTIN1 group
VCL --- SORBS1
SORBS1 --- AFDN
PTPRB -> CTNNB1 (dephosphorylation)
PTPRF -> CTNNB1 (dephosphorylation)
PTPN1 -> CTNNB1 (dephosphorylation)
PTPRJ -> CTNND1 (dephosphorylation)
CTNND1 -| RHOA/140901942 [RHOA]
TCF7/TCF7L2/LEF1 --- CTNNB1
IGF1R -| CTNNB1 (phosphorylation)
CTNNB1 -> CTNNB1
140896452 [CDH1] -+- 140896452 [CDH1]; CTNNB1
IQGAP1 -| CTNNB1
SRC -| CTNNB1 (phosphorylation)
YES1 -| CTNND1 (phosphorylation)
YES1 -> FGR/FYN; FER/140902897 [FER] (phosphorylation)
FER/140902897 [FER] -| CTNNB1; CTNND1 (phosphorylation)
FGR/FYN -| CTNNB1; CTNND1 (phosphorylation)
CTNNA2/CTNNA3/CTNNA1 -+- CTNNB1
CTNNA2/CTNNA3/CTNNA1 --- AFDN
CDH5 --- CDH5
CDH5 --- CTNNB1
CTNNB1 --- CCM2
CCM2 --- PDCD10
MET -| CTNND1; CTNNB1 (phosphorylation)
EGFR/ERBB2 -| CTNND1; CTNNB1 (phosphorylation)
EGFR/ERBB2 ..> MAPK1/MAPK3
MAPK1/MAPK3 ..> SNAI2
FGFR1 ..> SNAI1
TGFBR2/TGFBR1/140895462 [TGFBR2] ..> SNAI1; the complex of SMAD4 + SMAD3
KRIT1 --- CCM2; RAP1B
RAP1B --- RADIL
ARHGAP29 -| RHOA/140901942 [RHOA]
RHOA/140901942 [RHOA] -> ROCK1/ROCK2
ROCK1/ROCK2 -> MYL2 group (MYL2, MYL5, MYL7, MYL9, MYL10, MYL12B, MYL11, 140906810 [MYL12]) (phosphorylation)
MAP3K7 -> NLK/140912282 [NLK] (phosphorylation)

Genes
CTNNB1 (140907356): catenin beta 1 [K02105]
TCF7 (140915619): transcription factor 7 [K02620]
PARD3 (140907750): partitioning defective protein 3 [K04237]
EGFR (140907268): epidermal growth factor receptor [K04361; EC 2.7.10.1]
FGFR1 (140903655): fibroblast growth factor receptor 1 [K04362; EC 2.7.10.1]
MAPK1 (140898836): mitogen-activated protein kinase 1/3 [K04371; EC 2.7.11.24]
MAPK3 (140912264): mitogen-activated protein kinase 1/3 [K04371; EC 2.7.11.24]
140895462: TGF-beta receptor type-2 [K04388; EC 2.7.11.30]
TGFBR2 (140907435): TGF-beta receptor type-2 [K04388; EC 2.7.11.30]
RAC1 (140918239): Ras-related C3 botulinum toxin substrate 1 [K04392]
CDC42 (140900162): cell division control protein 42 [K04393]
MAP3K7 (140908862): mitogen-activated protein kinase kinase kinase 7 [K04427; EC 2.7.11.25]
NLK (140899737): nemo like kinase [K04468; EC 2.7.11.24]
140912282: nemo like kinase [K04468; EC 2.7.11.24]
TCF7L2 (140915029): transcription factor 7-like 2 [K04491]
LEF1 (140910295): lymphoid enhancer-binding factor 1 [K04492]
EP300 (140904754): E1A/CREB-binding protein [K04498; EC 2.3.1.48]
CREBBP (140918421): E1A/CREB-binding protein [K04498; EC 2.3.1.48]
SMAD4 (140911144): mothers against decapentaplegic homolog 4 [K04501]
140901942: Ras homolog gene family, member A [K04513]
RHOA (140914579): Ras homolog gene family, member A [K04513]
ROCK1 (140906790): Rho-associated protein kinase 1 [K04514; EC 2.7.11.39]
INSR (140903079): insulin receptor [K04527; EC 2.7.10.1]
TGFBR1 (140907192): TGF-beta receptor type-1 [K04674; EC 2.7.11.30]
ERBB2 (140903823): receptor tyrosine-protein kinase erbB-2 [K05083; EC 2.7.10.1]
IGF1R (140895067): insulin-like growth factor 1 receptor [K05087; EC 2.7.10.1]
MET (140905240): proto-oncogene tyrosine-protein kinase Met [K05099; EC 2.7.10.1]
BAIAP2 (140898318): BAI1-associated protein 2 [K05627]
140902202: BAI1-associated protein 2 [K05627]
140896452: cadherin 1, type 1, E-cadherin [K05689]
CTNND1 (140912408): catenin (cadherin-associated protein), delta 1 [K05690]
CTNNA2 (140910865): catenin alpha [K05691]
CTNNA3 (140914787): catenin alpha [K05691]
CTNNA1 (140915756): catenin alpha [K05691]
PTPRM (140906824): receptor-type tyrosine-protein phosphatase mu [K05693; EC 3.1.3.48]
PTPRB (140905115): receptor-type tyrosine-protein phosphatase beta [K05694; EC 3.1.3.48]
PTPRF (140916385): receptor-type tyrosine-protein phosphatase F [K05695; EC 3.1.3.48]
PTPN1 (140897104): tyrosine-protein phosphatase non-receptor type 1 [K05696; EC 3.1.3.48]
PTPRJ (140912621): receptor-type tyrosine-protein phosphatase eta [K05698; EC 3.1.3.48]
ACTN4 (140902141): actinin alpha 1/4 [K05699]
ACTN1 (140912963): actinin alpha 1/4 [K05699]
VCL (140914689): vinculin [K05700]
AFDN (140909198): afadin [K05702]
FGR (140900325): tyrosine-protein kinase Fyn [K05703; EC 2.7.10.2]
FYN (140908942): tyrosine-protein kinase Fyn [K05703; EC 2.7.10.2]
SRC (140897277): tyrosine-protein kinase Src [K05704; EC 2.7.10.2]
YES1 (140906799): tyrosine-protein kinase Yes [K05705; EC 2.7.10.2]
SNAI2 (140905917): snail 2 [K05706]
SNAI1 (140897114): snail 1 [K05707]
WAS (140902084): Wiskott-Aldrich syndrome protein [K05747]
WASF2 (140900539): WAS protein family, member 2 [K05748]
WASF1 (140908922): WAS protein family, member 1 [K05753]
NECTIN1 (140901610): poliovirus receptor-related protein 1 [K06081]
FARP2 (140917484): FERM, RhoGEF and pleckstrin domain protein 2 [K06082]
WASF3 (140910152): WAS protein family, member 3 [K06083]
140917722: WAS protein family, member 3 [K06083]
140900804: synovial sarcoma, X breakpoint 2 interacting protein [K06085]
SSX2IP (140916126): synovial sarcoma, X breakpoint 2 interacting protein [K06085]
SORBS1 (140914593): sorbin and SH3 domain containing protein 1 [K06086]
NECTIN2 (140902787): poliovirus receptor-related protein 2 [K06531]
CDH5 (140896322): cadherin 5, type 2, VE-cadherin [K06533]
NECTIN3 (140895732): poliovirus receptor-related protein 3 [K06592]
NECTIN4 (140902726): poliovirus receptor-related 4 [K06593]
RAP1B (140905134): Ras-related protein Rap-1B [K07836]
RAC2 (140903786): Ras-related C3 botulinum toxin substrate 2 [K07860]
RAC3 (140897721): Ras-related C3 botulinum toxin substrate 3 [K07861]
140902897: tyrosine-protein kinase Fer [K08889; EC 2.7.10.2]
FER (140911490): tyrosine-protein kinase Fer [K08889; EC 2.7.10.2]
MYL2 (140898543): myosin regulatory light chain 2 [K10351]
MYL5 (140911851): myosin regulatory light chain 5 [K12753]
MYL7 (140903470): myosin regulatory light chain 7 [K12754]
MYL9 (140897340): myosin regulatory light chain 9 [K12755]
MYL10 (140899574): myosin regulatory light chain 10 [K12756]
140906810: myosin regulatory light chain 12 [K12757]
MYL12B (140906811): myosin regulatory light chain 12 [K12757]
MYL11 (140913710): fast skeletal myosin light chain 2 [K12758]
IQGAP1 (140895196): Ras GTPase-activating-like protein IQGAP1 [K16848]
ROCK2 (140908580): Rho-associated protein kinase 2 [K17388; EC 2.7.11.39]
KRIT1 (140907632): Krev interaction trapped protein 1 [K17705]
PDCD10 (140917195): programmed cell death protein 10 [K18269]
ARHGAP29 (140916064): Rho GTPase-activating protein 29 [K20644]
SMAD3 (140895117): mothers against decapentaplegic homolog 3 [K23605]
WASL (140905260): neural Wiskott-Aldrich syndrome protein [K23612]
CCM2 (140907895): cerebral cavernous malformations 2 [K26416]
RADIL (140918159): Ras-associating and dilute domain-containing protein [K26418]

This pathway is Adherens junction - Lepidochelys kempii (Atlantic ridley).
KEGG pathway lkp04520
Class: Cellular Processes > Cellular community - eukaryotes
